N-Glycan biosynthesis - Brassica napus (rape)
KEGG pathway bna00510
Organism: Brassica napus (rape) (Eukaryotes > Plants > Eudicots > Mustard family)
Genes are placed on KEGG's reference pathway by orthology. The organism may not use every step.
Class: Metabolism > Glycan biosynthesis and metabolism

N-glycans or asparagine-linked glycans are major constituents of glycoproteins in eukaryotes. N-glycans are covalently attached to asparagine with the consensus sequence of Asn-X-Ser/Thr by an N-glycosidic bond, GlcNAc b1- Asn. Biosynthesis of N-glycans begins on the cytoplasmic face of the ER membrane with the transferase reaction of UDP-GlcNAc and the lipid-like precursor P-Dol (dolichol phosphate) to generate GlcNAc a1- PP-Dol. After sequential addition of monosaccharides by ALG glycosyltransferases, the N-glycan precursor is attached by the OST (oligosaccharyltransferase) complex to the polypeptide chain that is being synthesized and translocated through the ER membrane. The protein-bound N-glycan precursor is subsequently trimmed, extended, and modified in the ER and Golgi by a complex series of reactions catalyzed by membrane-bound glycosidases and glycosyltransferases. N-glycans thus synthesized are classified into three types: high-mannose type, complex type, and hybrid type. Defects in N-glycan biosynthesis lead to a variety of human diseases known as congenital disorders of glycosylation.

## N-glycan precursor biosynthesis (module M00055, complete in this genome)
1. Dolichyl phosphate => N-Acetyl-D-glucosaminyldiphosphodolichol. UDP-N-acetyl-alpha-D-glucosamine + Dolichyl phosphate <=> UMP + N-Acetyl-D-glucosaminyldiphosphodolichol (R05969, EC 2.7.8.15). Catalysed by UDP-N-acetylglucosamine--dolichyl-phosphate N-acetylglucosaminephosphotransferase: 106368013, 106396654, 106407313, 106436040, 106445211, 125585419.
2. N-Acetyl-D-glucosaminyldiphosphodolichol => N,N'-Chitobiosyldiphosphodolichol. UDP-N-acetyl-D-glucosamine + N-Acetyl-D-glucosaminyldiphosphodolichol <=> UDP + N,N'-Chitobiosyldiphosphodolichol (R05970, EC 2.4.1.141). Catalysed by beta-1,4-N-acetylglucosaminyltransferase: 106437451, 111215045; beta-1,4-N-acetylglucosaminyltransferase: 106360861, 106391881, 106410887, 106423574, 106430632, 106440190, 111200928, 111215166.
3. N,N'-Chitobiosyldiphosphodolichol => (GlcNAc)2 (Man)1 (PP-Dol)1. GDP-D-mannose + N,N'-Chitobiosyldiphosphodolichol <=> GDP + G00003 (R05972, EC 2.4.1.142). Catalysed by beta-1,4-mannosyltransferase: 106346759, 106365597, 106415989, 106416106.
4. (GlcNAc)2 (Man)1 (PP-Dol)1 => (GlcNAc)2 (Man)2 (PP-Dol)1. GDP-D-mannose + G00003 <=> GDP + G00004 (R05973, EC 2.4.1.132). Catalysed by alpha-1,3/alpha-1,6-mannosyltransferase: 106354674, 125589180.
5. (GlcNAc)2 (Man)2 (PP-Dol)1 => (GlcNAc)2 (Man)3 (PP-Dol)1. GDP-D-mannose + G00004 <=> GDP + G00005 (R06238, EC 2.4.1.257). Catalysed by alpha-1,3/alpha-1,6-mannosyltransferase: 106354674, 125589180.
6. (GlcNAc)2 (Man)3 (PP-Dol)1 => (GlcNAc)2 (Man)4 (PP-Dol)1. G00005 + GDP-D-mannose <=> G10526 + GDP (R06127, EC 2.4.1.131). Catalysed by alpha-1,2-mannosyltransferase: 106397173, 106450839.
7. (GlcNAc)2 (Man)4 (PP-Dol)1 => (GlcNAc)2 (Man)5 (PP-Dol)1. G10526 + GDP-D-mannose <=> G00006 + GDP (R06128, EC 2.4.1.131). Catalysed by alpha-1,2-mannosyltransferase: 106397173, 106450839.
8. (GlcNAc)2 (Man)5 (PP-Dol)1 => (GlcNAc)2 (Man)6 (PP-Dol)1. Dolichyl phosphate D-mannose + G00006 <=> Dolichyl phosphate + G10595 (R06258, EC 2.4.1.258). Catalysed by alpha-1,3-mannosyltransferase: 106390417, 106450414.
9. (GlcNAc)2 (Man)6 (PP-Dol)1 => (GlcNAc)2 (Man)7 (PP-Dol)1. Dolichyl phosphate D-mannose + G10595 <=> Dolichyl phosphate + G10596 (R06259, EC 2.4.1.259). Catalysed by alpha-1,2-mannosyltransferase: 106346739, 106365573, 106387598, 106387601, 106411958.
10. (GlcNAc)2 (Man)7 (PP-Dol)1 => (GlcNAc)2 (Man)8 (PP-Dol)1. Dolichyl phosphate D-mannose + G10596 <=> Dolichyl phosphate + G10597 (R06260, EC 2.4.1.260). Catalysed by alpha-1,6-mannosyltransferase: 106370825, 106400825, 106426032, 106434177.
11. (GlcNAc)2 (Man)8 (PP-Dol)1 => (GlcNAc)2 (Man)9 (PP-Dol)1. Dolichyl phosphate D-mannose + G10597 <=> Dolichyl phosphate + G00007 (R06261, EC 2.4.1.261). Catalysed by alpha-1,2-mannosyltransferase: 106346739, 106365573, 106387598, 106387601, 106411958.
12. From the substrate of step 1: Dolichyl phosphate => Dolichyl beta-D-glucosyl phosphate. UDP-glucose + Dolichyl phosphate <=> UDP + Dolichyl beta-D-glucosyl phosphate (R01005, EC 2.4.1.117). Catalysed by dolichyl-phosphate beta-glucosyltransferase: 106381472, 106391391, 106420800, 106438081, 106451005.
13. Dolichyl beta-D-glucosyl phosphate + (GlcNAc)2 (Man)9 (PP-Dol)1 => (Glc)1 (GlcNAc)2 (Man)9 (PP-Dol)1. Dolichyl D-glucosyl phosphate + G00007 <=> Dolichyl phosphate + G10598 (R06262, EC 2.4.1.267). Catalysed by alpha-1,3-glucosyltransferase: 106429447, 111215031.
14. (Glc)1 (GlcNAc)2 (Man)9 (PP-Dol)1 => (Glc)2 (GlcNAc)2 (Man)9 (PP-Dol)1. Dolichyl D-glucosyl phosphate + G10598 <=> Dolichyl phosphate + G10599 (R06263, EC 2.4.1.265). Catalysed by alpha-1,3-glucosyltransferase: 106395829, 106450775, 125609245.
15. (Glc)2 (GlcNAc)2 (Man)9 (PP-Dol)1 => (Glc)3 (GlcNAc)2 (Man)9 (PP-Dol)1. Dolichyl D-glucosyl phosphate + G10599 <=> Dolichyl phosphate + G00008 (R06264, EC 2.4.1.256). Catalysed by alpha-1,2-glucosyltransferase: 106429035, 106433531, 106433532, 106448826, 106448834, 125599921.

## N-glycan precursor trimming (module M00073, partly present)
1. (Glc)3 (GlcNAc)2 (Man)9 (Asn)1 => (Glc)2 (GlcNAc)2 (Man)9 (Asn)1. H2O + G00009 <=> beta-D-Glucose + G00171 (R05979, EC 3.2.1.106). Catalysed by mannosyl-oligosaccharide glucosidase: 106356351, 106411018, 106413559, 106425420, 125588628.
2. (Glc)2 (GlcNAc)2 (Man)9 (Asn)1 => (Glc)1 (GlcNAc)2 (Man)9 (Asn)1. Reaction R05980. No gene is listed for this step.
3. (Glc)1 (GlcNAc)2 (Man)9 (Asn)1 => (GlcNAc)2 (Man)9 (Asn)1. Reaction R05981. No gene is listed for this step.
4. (GlcNAc)2 (Man)9 (Asn)1 => (GlcNAc)2 (Man)8 (Asn)1. H2O + G00011 <=> D-Mannose + G10694 (R06722, EC 3.2.1.209). Catalysed by endoplasmic reticulum Man9GlcNAc2 1,2-alpha-mannosidase: 106361602, 106367368, 106375950, 111212331.
5. (GlcNAc)2 (Man)8 (Asn)1 => (GlcNAc)2 (Man)5 (Asn)1. G10694 + 3 H2O <=> G00012 + 3 D-Mannose (R12479, EC 3.2.1.113). Catalysed by mannosyl-oligosaccharide alpha-1,2-mannosidase: 106346055, 106360494, 106389364, 106402118, 106406391, 106421961, 106424479, 106427496, 125603087.

## Further reactions
  (GlcNAc)3 (Man)3 (Asn)1 => (GlcNAc)4 (Man)3 (Asn)1. UDP-N-acetyl-D-glucosamine + G00014 <=> UDP + G00015 (R05985, EC 2.4.1.143). Catalysed by alpha-1,6-mannosyl-glycoprotein beta-1,2-N-acetylglucosaminyltransferase: 106390604, 106426753, 106439791.
  (GlcNAc)4 (Man)3 (Asn)1 => (GlcNAc)5 (Man)3 (Asn)1. UDP-N-acetyl-D-glucosamine + G00015 <=> UDP + G00019 (R05986, EC 2.4.1.144). Catalysed by beta-1,4-mannosyl-glycoprotein beta-1,4-N-acetylglucosaminyltransferase: BNAA06G07720D (106346453), 106349248, BNAC03G56970D (106362059), BNAANNG27230D (106364623), 106366358, 106372100, 106378797, 106382365, 106401471, 106402614, 106402623, 106411054, 106411396, BNAC03G06510D (106416465), BNAC09G43030D (106418685), BNAC02G05370D (106429940), 106431629, 106434305, 125587613.
  (Glc)3 (GlcNAc)2 (Man)9 (PP-Dol)1 + Protein asparagine => Dolichyl diphosphate + (Glc)3 (GlcNAc)2 (Man)9 (Asn)1. Protein asparagine + G00008 <=> Dolichyl diphosphate + G00009 (R05976, EC 2.4.99.18). Catalysed by dolichyl-diphosphooligosaccharide---protein glycosyltransferase: 106371793, 106380744, 106386751, 106421161, 106431322, 106434378, 106452261; dolichyl-diphosphooligosaccharide---protein glycosyltransferase subunit 2 (ribophorin II): 106421004, 106421189; dolichyl-diphosphooligosaccharide---protein glycosyltransferase subunit DAD1/OST2: 106364576, 106435230, 106437489; dolichyl-diphosphooligosaccharide---protein glycosyltransferase subunit DDOST/WBP1: 106358496, 106390371; dolichyl-diphosphooligosaccharide---protein glycosyltransferase subunit MAGT1/TUSC3: 106415305; oligosaccharyltransferase complex subunit OSTC: 106388842; transmembrane protein 258: 125590138; dolichyl-diphosphooligosaccharide--protein glycosyltransferase subunit KCP2: 106370128.
  Dolichol => Dolichyl phosphate. CTP + Dolichol <=> CDP + Dolichyl phosphate (R01018, EC 2.7.1.108). Catalysed by dolichol kinase: 106380579, 106381912.
  GDP-mannose + Dolichyl phosphate => Dolichyl phosphate D-mannose. GDP-mannose + Dolichyl phosphate <=> GDP + Dolichyl phosphate D-mannose (R01009, EC 2.4.1.83). Catalysed by dolichol-phosphate mannosyltransferase: 106347268, 106358223, 106358226, 106358230, 106410430; dolichol-phosphate mannosyltransferase subunit 3: 106402781, 106425204, 125601814.
  (GlcNAc)2 (Man)5 (Asn)1 => (GlcNAc)3 (Man)5 (Asn)1. UDP-N-acetyl-D-glucosamine + G00012 <=> UDP + G00013 (R05983, EC 2.4.1.101). Catalysed by alpha-1,3-mannosyl-glycoprotein beta-1,2-N-acetylglucosaminyltransferase: 106433266, 106435542.
  Polyprenol => Dolichol. Dolichol + NADP+ <=> Polyprenol + NADPH + H+ (R12299, EC 1.3.1.94). Catalysed by 3-oxo-5-alpha-steroid 4-dehydrogenase 3 / polyprenol reductase: 106347044, 106358824, 106360734, 106409483, 106433676, 106439839, 106443044.
  ditrans,polycis-Polyprenal => Dolichal. Dolichal + NADP+ <=> ditrans,polycis-Polyprenal + NADPH + H+ (R13444, EC 1.3.1.94). Catalysed by 3-oxo-5-alpha-steroid 4-dehydrogenase 3 / polyprenol reductase: 106347044, 106358824, 106360734, 106409483, 106433676, 106439839, 106443044.

## Interactions and regulation (reference wiring, genes placed by orthology)
  106361602 [MAN1B] group (106361602 [MAN1B], 106367368 [MAN1B], 106375950 [MAN1B], 111212331 [MAN1B]) is linked to 106346055 [MAN1A_C] group (106346055 [MAN1A_C], 106360494 [MAN1A_C], 106389364 [MAN1A_C], 106402118 [MAN1A_C], 106406391 [MAN1A_C], 106421961 [MAN1A_C], 106424479 [MAN1A_C], 106427496 [MAN1A_C], 125603087 [MAN1A_C]) (relation type not given).
  106346055 [MAN1A_C] group is linked to 106433266 [MGAT1]/106435542 [MGAT1] (relation type not given).

## Modules complete in this genome
  N-glycan precursor biosynthesis (M00055)
  N-glycosylation by oligosaccharyltransferase (M00072)
